# Chromatin organisation > post-translational histone modification > histone acetylation > NuA4 histone acetyltransferase complex > Piccolo module > methylation reader component ING1

Organism: Salvia bowleyana
Source: MapMan bin assignment (PLAZA 5.0)

Genes assigned to this bin (1):
- SalBow2G2270

Identifier: 12.3.1.1.1.4
Parent bin: Chromatin organisation > post-translational histone modification > histone acetylation > NuA4 histone acetyltransferase complex > Piccolo module
